L-isoleucine biosynthesis in Mycobacterium tuberculosis variant bovis AF2122/97

Class: Amino-acid biosynthesis. Proteins placed by automatic annotation (unreviewed entries).

Sub-pathway: L-isoleucine from 2-oxobutanoate
Step 1 of 4: acetolactate synthase (EC 2.2.1.6). Genes: ilvB2 (BQ2027_MB3499C, A0A1R3Y484), ilvX (BQ2027_MB3539C, A0A1R3Y507)
  2 pyruvate + H(+) = (2S)-2-acetolactate + CO2 [RHEA:25249]
Step 3 of 4: dihydroxy-acid dehydratase (EC 4.2.1.9). Genes: ilvD (BQ2027_MB0195C, A0A679LAI0)
  (2R)-2,3-dihydroxy-3-methylbutanoate = 3-methyl-2-oxobutanoate + H2O [RHEA:24809]
  (2R,3R)-2,3-dihydroxy-3-methylpentanoate = (S)-3-methyl-2-oxopentanoate + H2O [RHEA:27694]
Step 4 of 4: branched-chain-amino-acid transaminase (EC 2.6.1.42). Genes: ilvE (BQ2027_MB2233C, A0A1R3Y0I1)
  L-isoleucine + 2-oxoglutarate = (S)-3-methyl-2-oxopentanoate + L-glutamate [RHEA:24801]
  L-valine + 2-oxoglutarate = 3-methyl-2-oxobutanoate + L-glutamate [RHEA:24813]
  L-leucine + 2-oxoglutarate = 4-methyl-2-oxopentanoate + L-glutamate [RHEA:18321]
